One subsystem of 198815.4 (emmamglass/ProbioticsAndWomensHealth), a genome-scale metabolic model of Vibrio superstes: 33 reactions and 64 genes.
The model file names no subsystems; reactions are grouped by the subsystem or pathway that their identifiers have in BiGG, VMH, KEGG or MetaCyc, so a group may be only a fragment of its pathway.
The model names genes by KEGG entries, such as vbr:A6E01_09465. These are probably homologs, not this organism's own genes.

1. Protein-N(pai)-phosphohistidine:sugar N(pai)-phosphotransferase, EC 2.7.1.69
   Protein N-pros-phosphohistidine + ALPHA-D-GLUCOSE ⇌ Protein histidine + 6-O-phosphonato-alpha-D-glucopyranose  (cytosol)
   Genes: vbr:A6E01_09465 or vbr:A6E01_07565 or vbr:A6E01_08800

2. Protein-N(pai)-phosphohistidine:sugar N(pai)-phosphotransferase, EC 2.7.1.69
   Salicin + Protein N-pros-phosphohistidine ⇌ Salicin-6P + Protein histidine  (cytosol)
   Genes: vbr:A6E01_09465

3. Salicin 6-phosphate glucohydrolase, EC 3.2.1.86
   Salicin-6P + H2O ⇌ Saligenin + beta-D-Glucose 6-phosphate  (cytosol)
   Genes: vbr:A6E01_06000 or vbr:A6E01_16650

4. Glucokinase, EC 2.7.1.1, 2.7.1.2
   ATP + beta-D-Glucose ⇌ ADP + H+ + beta-D-Glucose 6-phosphate  (cytosol)
   Genes: myl:C3E77_01360 or pmo:Pmob_0855 or csr:Cspa_c55570 or pbh:AAW51_3022 or care:LT85_3322

5. Glucose-6-Phosphate Isomerase, EC 5.1.3.15, 5.3.1.9
   D-glucose-6-phosphate ⇌ beta-D-Glucose 6-phosphate  (cytosol)
   Genes: vbr:A6E01_11790 or splb:SFPGR_17730 or stek:AXG53_18125 or vbr:A6E01_08395

6. Glucose-6-Phosphate Isomerase, EC 5.3.1.9
   beta-D-Glucose 6-phosphate ⇌ D-fructose-6-phosphate  (cytosol)
   Genes: vbr:A6E01_11790

7. Arbutin 6-phosphate glucohydrolase, EC 3.2.1.86
   Arbutin-6P + H2O ⇌ Quinol + beta-D-Glucose 6-phosphate  (cytosol)
   Genes: vbr:A6E01_06000 or vbr:A6E01_16650

8. Protein-N(pai)-phosphohistidine:sugar N(pai)-phosphotransferase, EC 2.7.1.69
   Ursin + Protein N-pros-phosphohistidine ⇌ Arbutin-6P + Protein histidine  (cytosol)
   Genes: vbr:A6E01_09465

9. ATP:alpha-D-glucose 6-phosphotransferase, EC 2.7.1.1, 2.7.1.2
   ATP + ALPHA-D-GLUCOSE ⇌ ADP + H+ + 6-O-phosphonato-alpha-D-glucopyranose  (cytosol)
   Genes: myl:C3E77_01360 or pmo:Pmob_0855 or csr:Cspa_c55570 or pbh:AAW51_3022 or care:LT85_3322

10. RXN-6182, EC 5.3.1.9
   6-O-phosphonato-alpha-D-glucopyranose ⇌ 6-O-phosphonato-beta-D-fructofuranose  (cytosol)
   Genes: vbr:A6E01_11790

11. D-fructose 1,6-diphosphatase, EC 3.1.3.11
   1,6-di-O-phosphonato-beta-D-fructofuranose + H2O ⇌ 6-O-phosphonato-beta-D-fructofuranose + Phosphate  (cytosol)
   Genes: vbr:A6E01_01475 or vbr:A6E01_12105

12. 6-phosphofructokinase, EC 2.7.1.11
   ATP + 6-O-phosphonato-beta-D-fructofuranose ⇌ ADP + H+ + 1,6-di-O-phosphonato-beta-D-fructofuranose  (cytosol)
   Genes: vbr:A6E01_12125

13. 1,6-Diphosphofructose aldolase, EC 4.1.2.13
   1,6-di-O-phosphonato-beta-D-fructofuranose ⇌ Glycerone-phosphate + Glyceraldehyde3-phosphate  (cytosol)
   Genes: dov:DSCO28_33870 or vbr:A6E01_11010

14. Triosephosphate Isomerase, EC 5.3.1.1
   Glyceraldehyde3-phosphate ⇌ Glycerone-phosphate  (cytosol)
   Genes: vbr:A6E01_12120

15. 3-phosphoglyceraldehyde dehydrogenase, EC 1.2.1.12, 1.2.1.59
   Phosphate + Glyceraldehyde3-phosphate + NAD ⇌ 1,3-Bisphospho-D-glycerate + NADH + H+  (cytosol)
   Genes: vbr:A6E01_00400 or vbr:A6E01_08390

16. 3-PGK, EC 2.7.2.3
   ATP + 3-Phosphoglycerate ⇌ ADP + 1,3-Bisphospho-D-glycerate  (cytosol)
   Genes: dsd:GD606_04755 or vbr:A6E01_11015

17. ALCOHOL-DEHYDROG-RXN, EC 1.1.1.1, 1.1.1.71
   NAD + Ethanol ⇌ NADH + H+ + Acetaldehyde  (cytosol)
   Genes: bcb:BCB4264_A3507 or asol:BEN76_00420 or vbr:A6E01_13395 or vbr:A6E01_04065 or vbr:A6E01_09965 or aswu:HUW51_13725 or paa:Paes_1246 or ret:RHE_CH00460 or ipo:Ilyop_0062 or bpe:BP0777 or bxe:Bxe_C1266 or reh:H16_B1699 or ret:RHE_PF00203

18. Aldehyde Dehydrogenase, Putative (Aldh), EC 1.2.1.3, 1.2.1.5
   H2O + NAD + Acetaldehyde ⇌ NADH + Acetate + 2 H+  (cytosol)
   Genes: cad:Curi_c27520 or bxe:Bxe_A0172 or sld:T261_0279

19. Acetate--Coa Ligase (Adp-Forming), EC 6.2.1.13
   ATP + CoA + Acetate ⇌ ADP + Phosphate + Acetyl-CoA  (cytosol)
   Genes: tag:Tagg_0726

20. pyruvate synthase, EC 1.2.7.-, 1.2.7.1
   CoA + Pyruvate + 2 Oxidizedferredoxin ⇌ CO2 + Acetyl-CoA + H+ + 2 Reducedferredoxin  (cytosol)
   Genes: vbr:A6E01_07810 or barb:AOA66_1457

21. DIHYDLIPACETRANS-RXN, EC 2.3.1.12
   Acetyl-CoA + Dihydrolipoamide ⇌ CoA + S-Acetyldihydrolipoamide  (cytosol)
   Genes: pbc:CD58_13995 or vbr:A6E01_10605

22. 2-(alpha-Hydroxyethyl)thiamine diphosphate:lipoamide, EC 1.2.4.1
   Lipoamide + 2-Hydroxyethyl-ThPP ⇌ TPP + S-Acetyldihydrolipoamide  (cytosol)
   Genes: vbr:A6E01_10610

23. pyruvate dehydrogenase E1 component alpha subunit, EC 1.2.4.1, 2.2.1.6, 4.1.1.1
   TPP + Pyruvate + H+ → 2-Hydroxyethyl-ThPP + CO2  (cytosol)
   Genes: vbr:A6E01_10610 or vbr:A6E01_00155 or vbr:A6E01_01680 or rub:GBA63_11955 or vbr:A6E01_00160 or vbr:A6E01_01685

24. Acetyl-Coa Synthetase, EC 6.2.1.1
   ATP + CoA + Acetate → PPi + AMP + Acetyl-CoA + H+  (cytosol)
   Genes: vbr:A6E01_12220

25. Aldose 1-epimerase, EC 5.1.3.3
   D-Glucose ⇌ beta-D-Glucose  (cytosol)
   Genes: vbr:A6E01_17875 or vbr:A6E01_02985

26. Itp:Oxaloacetate Carboxy-Lyase (Adding Itp; Phosphoenolpyruvate-Forming), EC 4.1.1.32
   Oxaloacetate + ITP → IDP + CO2 + Phosphoenolpyruvate  (cytosol)
   Genes: tbz:BK011_03200

27. Gtp:Oxaloacetate Carboxy-Lyase (Adding Gtp;Phosphoenolpyruvate-Forming), EC 4.1.1.32
   Oxaloacetate + GTP ⇌ CO2 + GDP + Phosphoenolpyruvate  (cytosol)
   Genes: tbz:BK011_03200

28. ATP:pyruvate 2-O-phosphotransferase, EC 2.7.1.40
   ADP + Phosphoenolpyruvate + H+ ⇌ ATP + Pyruvate  (cytosol)
   Genes: vbr:A6E01_01690

29. 14-3-2-protein, EC 4.2.1.11
   2-Phospho-D-glycerate ⇌ H2O + Phosphoenolpyruvate  (cytosol)
   Genes: vta:A0084

30. ATP:oxaloacetate carboxy-lyase (transphosphorylating), EC 4.1.1.49
   ATP + Oxaloacetate ⇌ ADP + CO2 + Phosphoenolpyruvate  (cytosol)
   Genes: vbr:A6E01_00690

31. 2-Phospho-D-glycerate 2,3-phosphomutase, EC 5.4.2.1, 5.4.2.11, 5.4.2.12
   3-Phosphoglycerate ⇌ 2-Phospho-D-glycerate  (cytosol)
   Genes: rqi:C1M55_11805 or vbr:A6E01_12090

32. Enzyme N6-(Dihydrolipoyl)Lysine:Nad+ Oxidoreductase; Dihydrolipoyl Dehydrogenase, EC 1.8.1.4
   Dihydrolipoamide-E + NAD ⇌ Enzyme N6-(lipoyl)lysine + NADH + H+  (cytosol)
   Genes: vbr:A6E01_01050 or vbr:A6E01_10600

33. Phosphoglucomutase, EC 5.4.2.2, 5.4.2.5
   Glucose-1-phosphate ⇌ D-glucose-6-phosphate  (cytosol)
   Genes: vbr:A6E01_09285 or salx:SALLE_v1c03860

Subsystem: Glycolysis / Gluconeogenesis